A KEGG organism pathway
Organism: Thermostichus vulcanus (Prokaryotes > Bacteria > Cyanobacteriota > Thermostichus)
Derived from the reference map by orthology, which does not show that the pathway is active here.

Genes
- NIES2134_120520: putative glycosyl transferase [K02851; EC 2.7.8.33, 2.7.8.35]
- cysE (NIES2134_110680): serine acetyltransferase [K00640; EC 2.3.1.30]

This pathway is Exopolysaccharide biosynthesis - Thermostichus vulcanus.
KEGG pathway tvn00543
Class: Metabolism > Glycan biosynthesis and metabolism
